Taurine and hypotaurine metabolism - Silene latifolia (white campion)
KEGG pathway slaf00430
Organism: Silene latifolia (white campion) (Eukaryotes > Plants > Eudicots > Pink family)
The steps and any description are KEGG's general ones. This genome's genes are matched to them by orthology.
Only part of this genome's gene assignments is listed here.
Class: Metabolism > Metabolism of other amino acids

Reactions:
  L-Cysteate => Taurine. L-Cysteate <=> Taurine + CO2 (R01682, EC 4.1.1.15). Catalysed by glutamate decarboxylase: 141622130.
  3-Sulfino-L-alanine => Hypotaurine. 3-Sulfino-L-alanine <=> Hypotaurine + CO2 (R02466, EC 4.1.1.15). Catalysed by glutamate decarboxylase: 141622130.
